Organism: Utricularia gibba
Source: MapMan bin assignment (PLAZA 5.0)

Preinitiation (18):
unitig_52.g17425, unitig_22.g6565, unitig_749.g14271, unitig_22.g6910, unitig_0.g777, unitig_0.g2514, unitig_26.g10027, unitig_0.g298, unitig_26.g10437, unitig_22.g5326, unitig_750.g28473, unitig_37.g13054, unitig_22.g5321, unitig_0.g278, unitig_0.g1519, unitig_90.g27573, unitig_8.g3777, unitig_21.g20734

Initiation (10):
unitig_0.g2002, unitig_0.g609, unitig_27.g25062, unitig_37.g12782, unitig_37.g12834, unitig_52.g17125, unitig_578.g15710, unitig_736.g22343, unitig_899.g15017, unitig_90.g27435

Elongation (19):
unitig_746.g26692, unitig_22.g6642, unitig_699.g19962, unitig_749.g14301, unitig_22.g5102, unitig_22.g5140, unitig_0.g575, unitig_899.g14946, unitig_0.g1546, unitig_52.g17685, unitig_0.g1094, unitig_736.g22673, unitig_35.g30205, unitig_747.g22020, unitig_749.g13303, unitig_92.g28124, unitig_21.g20661, unitig_699.g19732, unitig_37.g12892

Maturation (6):
unitig_748.g7497, unitig_8.g3844, unitig_26.g9015, unitig_736.g22318, unitig_32.g11042, unitig_22.g5652

Telomere (16):
unitig_0.g135, unitig_0.g1385, unitig_0.g430, unitig_19.g30005, unitig_21.g20756, unitig_22.g6151, unitig_32.g11823, unitig_37.g12449, unitig_46.g18696, unitig_62.g23101, unitig_744.g24381, unitig_744.g24679, unitig_747.g22039, unitig_748.g8675, unitig_8.g5014, unitig_90.g27442

MapMan bin: Cell cycle organisation > DNA replication
Identifier: 13.2
Parent bin: Cell cycle organisation
Child terms with annotated genes: Cell cycle organisation > DNA replication > preinitiation (18); Cell cycle organisation > DNA replication > initiation (10); Cell cycle organisation > DNA replication > elongation (19); Cell cycle organisation > DNA replication > maturation (6); Cell cycle organisation > DNA replication > telomere replication (16)
